Valine, leucine and isoleucine degradation - Vibrio cidicii
KEGG pathway vcid00280
Organism: Vibrio cidicii (Prokaryotes > Bacteria > other Gammaproteobacteria > Vibrio)
Genes are placed on KEGG's reference pathway by orthology. The organism may not use every step.
Only part of this genome's gene assignments is listed here.
Class: Metabolism > Amino acid metabolism

## Reactions
- L-Leucine <=> 4-Methyl-2-oxopentanoate. L-Leucine + 2-Oxoglutarate <=> 4-Methyl-2-oxopentanoate + L-Glutamate (R01090, EC 2.6.1.42). Catalysed by branched-chain amino acid aminotransferase: ilvE (ACSEYT_14855).
- 4-Methyl-2-oxopentanoate + Thiamin diphosphate => 3-Methyl-1-hydroxybutyl-ThPP. 4-Methyl-2-oxopentanoate + Thiamin diphosphate <=> 3-Methyl-1-hydroxybutyl-ThPP + CO2 (R07601, EC 1.2.4.4). Catalysed by 2-oxoisovalerate dehydrogenase E1 component subunit alpha: pdhA (ACSEYT_16750).
- 3-Methyl-1-hydroxybutyl-ThPP + Enzyme N6-(lipoyl)lysine <=> [Dihydrolipoyllysine-residue (2-methylpropanoyl)transferase] S-(3-methylbutanoyl)dihydrolipoyllysine + Thiamin diphosphate (R07602, EC 1.2.4.4). Catalysed by 2-oxoisovalerate dehydrogenase E1 component subunit alpha: pdhA.
- Enzyme N6-(dihydrolipoyl)lysine => Enzyme N6-(lipoyl)lysine. Enzyme N6-(dihydrolipoyl)lysine + NAD+ <=> Enzyme N6-(lipoyl)lysine + NADH + H+ (R07618, EC 1.8.1.4). Catalysed by dihydrolipoyl dehydrogenase: lpdA (ACSEYT_02775).
- 3-Methylglutaconyl-CoA <=> (S)-3-Hydroxy-3-methylglutaryl-CoA. (S)-3-Hydroxy-3-methylglutaryl-CoA <=> 3-Methylglutaconyl-CoA + H2O (R02085, EC 4.2.1.18). Catalysed by methylglutaconyl-CoA hydratase: ACSEYT_07240.
- 3-Methyl-2-oxobutanoic acid + Thiamin diphosphate => 2-Methyl-1-hydroxypropyl-ThPP. 3-Methyl-2-oxobutanoic acid + Thiamin diphosphate <=> 2-Methyl-1-hydroxypropyl-ThPP + CO2 (R07599, EC 1.2.4.4). Catalysed by 2-oxoisovalerate dehydrogenase E1 component subunit alpha: pdhA.
- 2-Methyl-1-hydroxypropyl-ThPP + Enzyme N6-(lipoyl)lysine <=> [Dihydrolipoyllysine-residue (2-methylpropanoyl)transferase] S-(2-methylpropanoyl)dihydrolipoyllysine + Thiamin diphosphate (R07600, EC 1.2.4.4). Catalysed by 2-oxoisovalerate dehydrogenase E1 component subunit alpha: pdhA.
- (S)-3-Methyl-2-oxopentanoic acid + Thiamin diphosphate => 2-Methyl-1-hydroxybutyl-ThPP. (S)-3-Methyl-2-oxopentanoic acid + Thiamin diphosphate <=> 2-Methyl-1-hydroxybutyl-ThPP + CO2 (R07603, EC 1.2.4.4). Catalysed by 2-oxoisovalerate dehydrogenase E1 component subunit alpha: pdhA.
- Enzyme N6-(lipoyl)lysine + 2-Methyl-1-hydroxybutyl-ThPP => [Dihydrolipoyllysine-residue (2-methylpropanoyl)transferase] S-(2-methylbutanoyl)dihydrolipoyllysine + Thiamin diphosphate. 2-Methyl-1-hydroxybutyl-ThPP + Enzyme N6-(lipoyl)lysine <=> [Dihydrolipoyllysine-residue (2-methylpropanoyl)transferase] S-(2-methylbutanoyl)dihydrolipoyllysine + Thiamin diphosphate (R07604, EC 1.2.4.4). Catalysed by 2-oxoisovalerate dehydrogenase E1 component subunit alpha: pdhA.
- 2-Methylbut-2-enoyl-CoA => (2S,3S)-3-Hydroxy-2-methylbutanoyl-CoA. (2S,3S)-3-Hydroxy-2-methylbutanoyl-CoA <=> 2-Methylbut-2-enoyl-CoA + H2O (R04204, EC 4.2.1.17). Catalysed by 3-hydroxyacyl-CoA dehydrogenase / enoyl-CoA hydratase / 3-hydroxybutyryl-CoA epimerase: fadJ (ACSEYT_04190); 3-hydroxyacyl-CoA dehydrogenase / enoyl-CoA hydratase / 3-hydroxybutyryl-CoA epimerase / enoyl-CoA isomerase: fadB (ACSEYT_00105).
- (2S,3S)-3-Hydroxy-2-methylbutanoyl-CoA <=> 2-Methylacetoacetyl-CoA. (2S,3S)-3-Hydroxy-2-methylbutanoyl-CoA + NAD+ <=> 2-Methylacetoacetyl-CoA + NADH + H+ (R04203, EC 1.1.1.35). Catalysed by 3-hydroxyacyl-CoA dehydrogenase / enoyl-CoA hydratase / 3-hydroxybutyryl-CoA epimerase: fadJ; 3-hydroxyacyl-CoA dehydrogenase / enoyl-CoA hydratase / 3-hydroxybutyryl-CoA epimerase / enoyl-CoA isomerase: fadB.
- 2-Methylacetoacetyl-CoA => Propanoyl-CoA + Acetyl-CoA. Propanoyl-CoA + Acetyl-CoA <=> CoA + 2-Methylacetoacetyl-CoA (R00927, EC 2.3.1.16). Catalysed by acetyl-CoA acyltransferase: fadA (ACSEYT_00100), fadI (ACSEYT_04185).
- Acetyl-CoA <=> Acetoacetyl-CoA. 2 Acetyl-CoA <=> CoA + Acetoacetyl-CoA (R00238, EC 2.3.1.16). Catalysed by acetyl-CoA acyltransferase: fadA, fadI.
- 2-Methylprop-2-enoyl-CoA => (S)-3-Hydroxyisobutyryl-CoA. 2-Methylprop-2-enoyl-CoA + H2O <=> (S)-3-Hydroxyisobutyryl-CoA (R04224, EC 4.2.1.17). Catalysed by 3-hydroxyacyl-CoA dehydrogenase / enoyl-CoA hydratase / 3-hydroxybutyryl-CoA epimerase: fadJ; 3-hydroxyacyl-CoA dehydrogenase / enoyl-CoA hydratase / 3-hydroxybutyryl-CoA epimerase / enoyl-CoA isomerase: fadB.
- (S)-3-Hydroxyisobutyrate <=> (S)-Methylmalonate semialdehyde. (S)-3-Hydroxyisobutyrate + NAD+ <=> (S)-Methylmalonate semialdehyde + NADH + H+ (R05066, EC 1.1.1.31). Catalysed by 3-hydroxyisobutyrate dehydrogenase: mmsB (ACSEYT_07285).
- 3-Methylcrotonyl-CoA <=> 3-Hydroxyisovaleryl-CoA. 3-Hydroxyisovaleryl-CoA <=> 3-Methylcrotonyl-CoA + H2O (R04137, EC 4.2.1.17). Catalysed by 3-hydroxyacyl-CoA dehydrogenase / enoyl-CoA hydratase / 3-hydroxybutyryl-CoA epimerase: fadJ; 3-hydroxyacyl-CoA dehydrogenase / enoyl-CoA hydratase / 3-hydroxybutyryl-CoA epimerase / enoyl-CoA isomerase: fadB.
- Acetoacetate => Acetoacetyl-CoA. ATP + Acetoacetate + CoA <=> AMP + Diphosphate + Acetoacetyl-CoA (R01357, EC 6.2.1.16). Catalysed by acetoacetyl-CoA synthetase: ACSEYT_20430.
- L-Valine <=> 3-Methyl-2-oxobutanoic acid. L-Valine + 2-Oxoglutarate <=> 3-Methyl-2-oxobutanoic acid + L-Glutamate (R01214, EC 2.6.1.42). Catalysed by branched-chain amino acid aminotransferase: ilvE.
- L-Isoleucine <=> (S)-3-Methyl-2-oxopentanoic acid. L-Isoleucine + 2-Oxoglutarate <=> (S)-3-Methyl-2-oxopentanoic acid + L-Glutamate (R02199, EC 2.6.1.42). Catalysed by branched-chain amino acid aminotransferase: ilvE.
